Amino Acid Metabolism in Frateuria terrea CGMCC 1 7053
Subsystem of EMBL GEMs Frateuria terrea CGMCC 1 7053, a genome-scale metabolic model of Frateuria terrea CGMCC 1 7053. It holds 3 reactions and 1 gene.
The model file names no subsystems; reactions are grouped by the subsystem or pathway that their identifiers have in BiGG, VMH, KEGG or MetaCyc, so a group may be only a fragment of its pathway.

1. L-alanine dehydrogenase, EC 1.4.1.1
   L-Alanine + H2O + Nicotinamide adenine dinucleotide -> H+ + Nicotinamide adenine dinucleotide - reduced + Ammonium + Pyruvate  (cytosol)
   Genes: WP_091335701.1

2. Ornithine transacetylase, EC 2.3.1.35
   N2-Acetyl-L-ornithine + L-Glutamate <-> N-Acetyl-L-glutamate + Ornithine  (cytosol)

3. Phosphoserine:homoserine phosphotransferase
   L-Homoserine + O-Phospho-L-serine -> O-Phospho-L-homoserine + L-Serine  (cytosol)